Corynebacterium sp. UMB2355A

Carbohydrate-active enzymes of this genome, by CAZy family (locus or protein name [GenBank protein]).
Taxonomy ID: 3081222
Lineage: cellular organisms; Bacteria; Bacillati; Actinomycetota; Actinomycetes; Mycobacteriales; Corynebacteriaceae; Corynebacterium; unclassified Corynebacterium
Glycoside Hydrolases (GH) in 20 proteins; GlycosylTransferases (GT) in 28 proteins; Carbohydrate Esterases (CE) in 5 proteins; Carbohydrate-Binding Modules (CBM) in 3 proteins

GH3
  R0V12_04795 [WPJ93664.1]
GH13
  R0V12_06615 [WPJ91973.1]
  R0V12_11135 [WPJ92789.1]
  R0V12_03165 (TreS) [WPJ93374.1]
  R0V12_02145 (TreY) [WPJ93192.1]
GH25
  R0V12_11165 [WPJ92795.1]
  R0V12_02575 [WPJ93269.1]
GH32
  R0V12_08180 [WPJ92249.1]
  R0V12_02800 [WPJ93307.1]
  R0V12_10705 [WPJ92712.1]
GH76
  R0V12_04620 [WPJ93633.1]
GH77
  R0V12_03115 (MalQ) [WPJ93365.1]
GH183
  R0V12_10510 [WPJ92677.1]
GHnc
  R0V12_02955 [WPJ93335.1]
  R0V12_09525 [WPJ92495.1]
  R0V12_09595 [WPJ92509.1]
  R0V12_09950 [WPJ92573.1]
GT2
  R0V12_07265 [WPJ92086.1]
  R0V12_02895 [WPJ93323.1]
  R0V12_00635 [WPJ92926.1]
  R0V12_07270 [WPJ92087.1]
  R0V12_05015 [WPJ93702.1]
  R0V12_08910 [WPJ92384.1]
  R0V12_06775 [WPJ92004.1]
GT4
  R0V12_02840 [WPJ93314.1]
  R0V12_02910 [WPJ93326.1]
  R0V12_01295 [WPJ93811.1]
  R0V12_07385 (MshA) [WPJ92105.1]
  R0V12_04880 [WPJ93681.1]
  R0V12_02410 [WPJ93238.1]
GT20
  R0V12_04075 [WPJ93526.1]
GT28
  R0V12_02300 (MurG) [WPJ93219.1]
GT35
  R0V12_02040 [WPJ93172.1]
GT39
  R0V12_09915 [WPJ93875.1]
GT51
  R0V12_07080 [WPJ93854.1]
  R0V12_05335 [WPJ93757.1]
GT53
  R0V12_06740 [WPJ91997.1]
GT81
  R0V12_10685 [WPJ92708.1]
GT85
  R0V12_06745 [WPJ91998.1]
GT87
  R0V12_04195 [WPJ93550.1]
GT89
  R0V12_05000 [WPJ93699.1]
GT119
  R0V12_06475 [WPJ91950.1]
  R0V12_02305 [WPJ93220.1]
GTnc
  R0V12_02915 (fragment) [WPJ93327.1]
  R0V12_02890 [WPJ93322.1]
CE1
  R0V12_04995 [WPJ93698.1]
  R0V12_04990 [WPJ93697.1]
CE4
  R0V12_02565 [WPJ93267.1]
CE14
  R0V12_10225 (McA) [WPJ92623.1]
  R0V12_10635 (MshB) [WPJ93879.1]
CBM48+GH13
  R0V12_03790 (PulA) [WPJ93484.1]
  R0V12_02170 (TreZ) [WPJ93197.1]
  R0V12_02130 (GlgX) [WPJ93189.1]